Organism: Brassica rapa
Source: MapMan bin assignment (PLAZA 5.0)

Genes assigned to this bin (1):
- BraA07t31027Z

MapMan bin: Protein biosynthesis > organelle machinery > plastidial ribosome > plastidial ribosome-associated proteins > ribosome biogenesis factor (RsgA)
Identifier: 17.7.2.3.4
Parent bin: Protein biosynthesis > organelle machinery > plastidial ribosome > plastidial ribosome-associated proteins
